Glycolysis/gluconeogenesis in Brevundimonas bacteroides DSM 4726
Subsystem of AGORA2 Brevundimonas bacteroides DSM 4726, a genome-scale metabolic model of Brevundimonas bacteroides DSM 4726, version 2.01. It holds 25 reactions and 23 genes.

reaction | equation | compartment | EC | gene rule | PMID
alcohol dehydrogenase (ethanol) | Ethanol + NAD+ ⇌ Acetaldehyde + H+ + NADH | cytosol | 1.1.1.1, 1.1.1.71 | (g.240103.CDS.563 or g.240103.CDS.2470) or (g.240103.CDS.2470 or g.240103.CDS.563) | -
Aldehyde Dehydrogenase (Acetaldehyde, NAD) | Acetaldehyde + H2O + NAD+ → Acetate + 2 H+ + NADH | cytosol | 1.2.1.3, 1.2.1.5 | g.240103.CDS.603 | -
Acetyl Coenzyme A Synthetase | Acetate + ATP + CoA → Acetyl-CoA + AMP + Diphosphate | cytosol | 6.2.1.1 | g.240103.CDS.828 | -
pyruvate dehydrogenase (dihydrolipoamide) reversible | S-Acetyldihydrolipoamide + CoA ⇌ Acetyl-CoA + dihydrolipoamide | cytosol | 2.3.1.12 | g.240103.CDS.1946 | -
pyruvate dehydrogenase (dihydrolipoamide dehydrogenase) | dihydrolipoamide + NAD+ → H+ + lipoamide + NADH | cytosol | 1.8.1.4 | g.240103.CDS.602 or g.240103.CDS.2456 or g.240103.CDS.1043 | -
aldehyde dehydrogenase D glyceraldehyde NAD | D-Glyceraldehyde + H2O + NAD+ → D-glycerate + 2 H+ + NADH | cytosol | - | g.240103.CDS.603 | -
Enolase | D-Glycerate 2-phosphate ⇌ H2O + Phosphoenolpyruvate | cytosol | 4.2.1.11 | g.240103.CDS.1559 | -
Pyruvate Kinase | ADP + H+ + Phosphoenolpyruvate → ATP + Pyruvate | cytosol | 2.7.1.40 | g.240103.CDS.995 | -
Pyruvate,phosphate dikinase. | ATP + phosphate + Pyruvate → AMP + H+ + Phosphoenolpyruvate + Diphosphate | cytosol | 2.7.9.1 | g.240103.CDS.1944 | -
Hexokinase (D-Glucose:ATP) | ATP + D-glucose → ADP + D-Glucose 6-phosphate + H+ | cytosol | 2.7.1.1, 2.7.1.2 | g.240103.CDS.1572 | -
alpha-D-Glucose 6-phosphate ketol-isomerase | D-Glucose 6-phosphate ⇌ beta-D-glucose 6-phosphate | cytosol | 5.3.1.9 | g.240103.CDS.2125 | -
beta-D-Glucose 6-phosphate ketol-isomerase | beta-D-glucose 6-phosphate ⇌ D-Fructose 6-phosphate | cytosol | 5.3.1.9 | g.240103.CDS.2125 | -
Phosphofructokinase | ATP + D-Fructose 6-phosphate → ADP + D-Fructose 1,6-bisphosphate + H+ | cytosol | 2.7.1.11 | - | -
Fructose-Bisphosphate Aldolase | D-Fructose 1,6-bisphosphate ⇌ Dihydroxyacetone phosphate + Glyceraldehyde 3-phosphate | cytosol | 4.1.2.13 | g.240103.CDS.1775 | -
Triose-Phosphate Isomerase | Dihydroxyacetone phosphate ⇌ Glyceraldehyde 3-phosphate | cytosol | 5.3.1.1 | g.240103.CDS.1717 | -
Glyceraldehyde-3-Phosphate Dehydrogenase | Glyceraldehyde 3-phosphate + NAD+ + phosphate ⇌ 3-Phospho-D-glyceroyl phosphate + H+ + NADH | cytosol | 1.2.1.12, 1.2.1.59 | g.240103.CDS.1257 | -
Diphosphoglyceromutase | 3-Phospho-D-glyceroyl phosphate ⇌ 2,3-bisphosphonato-D-glycerate(5-) + H+ | cytosol | 5.4.2.4 | g.240103.CDS.430 | -
D-Glyceraldehyde-3-phosphate:NADP+ oxidoreductase(phosphorylating) | Glyceraldehyde 3-phosphate + NADP+ + phosphate ⇌ 3-Phospho-D-glyceroyl phosphate + H+ + NADPH | cytosol | 1.2.1.13, 1.2.1.59 | g.240103.CDS.1257 | -
Phosphoglycerate Kinase | 3-Phospho-D-glycerate + ATP ⇌ 3-Phospho-D-glyceroyl phosphate + ADP | cytosol | 2.7.2.3 | g.240103.CDS.1217 | -
Fructose-Bisphosphatase | D-Fructose 1,6-bisphosphate + H2O → D-Fructose 6-phosphate + phosphate | cytosol | 3.1.3.11 | g.240103.CDS.1331 or g.240103.CDS.2002 | -
Glucose-6-Phosphate Isomerase | D-Glucose 6-phosphate ⇌ D-Fructose 6-phosphate | cytosol | 5.3.1.9 | g.240103.CDS.2125 | -
Phosphoglucomutase | D-Glucose 1-phosphate ⇌ D-Glucose 6-phosphate | cytosol | 5.4.2.2, 5.4.2.5, 5.4.2.8 | - | -
ATPD-glucose 6-phosphotransferase | ATP + beta D-glucose → ADP + beta-D-glucose 6-phosphate + H+ | cytosol | 2.7.1.1 | g.240103.CDS.1572 | -
Phosphoenolpyruvate Carboxykinase (GTP) | GTP + Oxaloacetate → CO2 + GDP + Phosphoenolpyruvate | cytosol | 4.1.1.32 | g.240103.CDS.33 or g.240103.CDS.2668 | -
Phosphoglycerate Mutase | D-Glycerate 2-phosphate ⇌ 3-Phospho-D-glycerate | cytosol | 5.4.2.1, 5.4.2.11, 5.4.2.12 | g.240103.CDS.648 | -

Genes: g.240103.CDS.828, g.240103.CDS.563, g.240103.CDS.2470, g.240103.CDS.603, g.240103.CDS.430, g.240103.CDS.1559, g.240103.CDS.1775, g.240103.CDS.1331, g.240103.CDS.2002, g.240103.CDS.2125, g.240103.CDS.1257, g.240103.CDS.1572, g.240103.CDS.1946, g.240103.CDS.602, g.240103.CDS.2456, g.240103.CDS.1043, g.240103.CDS.33, g.240103.CDS.2668, g.240103.CDS.1217, g.240103.CDS.648, g.240103.CDS.1944, g.240103.CDS.995, g.240103.CDS.1717